One subsystem of EMBL GEMs Mycoplasma bovigenitalium 51080, a genome-scale metabolic model of Mycoplasma bovigenitalium 51080: 14 reactions and 1 gene.
The model file names no subsystems; reactions are grouped by the subsystem or pathway that their identifiers have in BiGG, VMH, KEGG or MetaCyc, so a group may be only a fragment of its pathway.

1. Acetyl-CoA acyltransferase (hexadecanoyl-CoA), (r)
   3-Oxooctadecanoyl-CoA + CoA <=> Acetyl-CoA + Palmitoyl-CoA (n-C16:0CoA)  (cytosol)

2. Acetyl-CoA C-acetyltransferase, EC 2.3.1.9
   2 Acetyl-CoA <=> Acetoacetyl-CoA + CoA  (cytosol)

3. Acetyl-CoA C-acyltransferase (tetradecanoyl-CoA) (r), EC 2.3.1.9
   Acetyl-CoA + Tetradecanoyl-CoA (n-C14:0CoA) <=> 3-Oxohexadecanoyl-CoA + CoA  (cytosol)

4. 3-hydroxyacyl-CoA dehydrogenase (3-oxohexadecanoyl-CoA), EC 1.1.1.35
   3-Oxohexadecanoyl-CoA + H+ + NADH <=> (S)-3-Hydroxyhexadecanoyl-CoA + NAD+  (cytosol)

5. 3-hydroxyacyl-CoA dehydratase (3-hydroxyhexadecanoyl-CoA), EC 4.2.1.74
   (S)-3-Hydroxyhexadecanoyl-CoA <=> H2O + Trans-Hexadec-2-enoyl-CoA  (cytosol)

6. 3-cis-2-trans-enoyl-CoA isomerase, EC 5.3.3.8
   Hexadecenoyl-CoA (n-C16:1CoA) <=> Trans-Hexadec-2-enoyl-CoA  (cytosol)

7. Acetyl-CoA carboxylase, EC 6.4.1.2
   Acetyl-CoA + ATP + Bicarbonate => ADP + H+ + Malonyl-CoA + Phosphate  (cytosol)

8. Malonyl-CoA-ACP transacylase, EC 2.3.1.86
   Acyl carrier protein + Malonyl-CoA <=> CoA + Malonyl-[acyl-carrier protein]  (cytosol)

9. Beta-ketoacyl-ACP synthase (2), EC 2.3.1.180
   Acetyl-CoA + H+ + Malonyl-[acyl-carrier protein] => Acetoacetyl-ACP + CO2 + CoA  (cytosol)

10. 3-cis-2-trans-enoyl-CoA isomerase, EC 5.3.3.8
   Octadecenoyl-CoA (n-C18:1CoA) <=> Trans-Octadec-2-enoyl-CoA  (cytosol)

11. 3-hydroxyacyl-CoA dehydratase (3-hydroxyoctadecanoyl-CoA), EC 4.2.1.134
   (S)-3-Hydroxyoctadecanoyl-CoA <=> H2O + Trans-Octadec-2-enoyl-CoA  (cytosol)

12. 3-hydroxyacyl-CoA dehydrogenase (3-oxooctadecanoyl-CoA), peroxisomal, EC 1.1.1.35
   3-Oxooctadecanoyl-CoA + H+ + NADH <=> (S)-3-Hydroxyoctadecanoyl-CoA + NAD+  (cytosol)

13. CDP-Diacylglycerol pyrophostatase (Ecoli)
   H2O + 0.02 CDPdiacylglycerol (E coli) => CMP + 2 H+ + 0.02 Phosphatidate (E.coli)  (cytosol)

14. CDP-Diacylglycerol synthetase (Ecoli)
   CTP + H+ + 0.02 Phosphatidate (E.coli) <=> Diphosphate + 0.02 CDPdiacylglycerol (E coli)  (cytosol)
   Genes: WP_004420611.1

Subsystem: Membrane Lipid Metabolism